One subsystem of AGORA2 Brevibacterium casei S18, a genome-scale metabolic model of Brevibacterium casei S18, version 2.01: 17 reactions and 10 genes.

1. 1-deoxy-D-xylulose 5-phosphate synthase, EC 4.1.3.37
   Glyceraldehyde 3-phosphate + H+ + Pyruvate -> CO2 + 1-deoxy-D-xylulose 5-phosphate  (cytosol)
   Genes: 1229781.4.1269.peg

2. 1-deoxy-D-xylulose reductoisomerase, reversible, EC 1.1.1.267
   1-deoxy-D-xylulose 5-phosphate + H+ + NADPH <-> 2-C-methyl-D-erythritol 4-phosphate + NADP+  (cytosol)
   Genes: g.25726.CDS.1566

3. 2-C-methyl-D-erythritol 4-phosphate cytidylyltransferase, EC 2.7.7.60
   2-C-methyl-D-erythritol 4-phosphate + CTP + H+ -> 4-(cytidine 5-diphospho)-2-C-methyl-D-erythritol + Diphosphate  (cytosol)
   Genes: g.25726.CDS.2131

4. 4-(cytidine 5-diphospho)-2-C-methyl-D-erythritol kinase, EC 2.7.1.148
   4-(cytidine 5-diphospho)-2-C-methyl-D-erythritol + ATP -> 2-phospho-4-(cytidine 5-diphospho)-2-C-methyl-D-erythritol + ADP + H+  (cytosol)
   Genes: g.25726.CDS.401

5. 2-C-methyl-D-erythritol 2,4-cyclodiphosphate synthase, EC 4.6.1.12
   2-phospho-4-(cytidine 5-diphospho)-2-C-methyl-D-erythritol -> 2-C-methyl-D-erythritol 2,4-cyclodiphosphate + CMP  (cytosol)
   Genes: g.25726.CDS.2269

6. 2C-methyl-D-erythritol 2,4 cyclodiphosphate dehydratase, EC 1.17.7.1
   2-C-methyl-D-erythritol 2,4-cyclodiphosphate + NADH -> 1-hydroxy-2-methyl-2-(E)-butenyl 4-diphosphate + H2O + NAD+  (cytosol)
   Genes: g.25726.CDS.1836

7. 1-hydroxy-2-methyl-2-(E)-butenyl 4-diphosphate reductase (dmpp), EC 1.17.1.2
   1-hydroxy-2-methyl-2-(E)-butenyl 4-diphosphate + H+ + NADH -> Dimethylallyl diphosphate + H2O + NAD+  (cytosol)
   Genes: g.25726.CDS.433

8. 4-hydroxy-3-methylbut-2-enyl diphosphate reductase (NADP), reversible, EC 1.17.1.2
   1-hydroxy-2-methyl-2-(E)-butenyl 4-diphosphate + H+ + NADPH <-> Dimethylallyl diphosphate + H2O + NADP+  (cytosol)
   Genes: g.25726.CDS.433

9. 1-hydroxy-2-methyl-2-(E)-butenyl 4-diphosphate reductase (ipdp), EC 1.17.1.2
   1-hydroxy-2-methyl-2-(E)-butenyl 4-diphosphate + H+ + NADH -> H2O + Isopentenyl diphosphate + NAD+  (cytosol)
   Genes: g.25726.CDS.433

10. geranylgeranyltranstransferase, EC 2.5.1.81
   2-trans,6-trans,10-trans-geranylgeranyl diphosphate(3-) + Isopentenyl diphosphate -> all-trans-Pentaprenyl diphosphate + Diphosphate  (cytosol)
   Genes: g.25726.CDS.2447 or g.25726.CDS.2540

11. trans-pentaprenyltranstransferase, EC 2.5.1.90
   Isopentenyl diphosphate + all-trans-Pentaprenyl diphosphate -> all-trans-Hexaprenyl diphosphate + Diphosphate  (cytosol)
   Genes: g.25726.CDS.2540 or g.25726.CDS.2447

12. trans-hexaprenyltranstransferase, EC 2.5.1.30
   all-trans-Hexaprenyl diphosphate + Isopentenyl diphosphate -> all-trans-Heptaprenyl diphosphate + Diphosphate  (cytosol)
   Genes: g.25726.CDS.2447 or g.25726.CDS.2540

13. all-trans-Heptaprenyltransferase, EC 2.5.1.90
   all-trans-Heptaprenyl diphosphate + Isopentenyl diphosphate -> all-trans-Octaprenyl diphosphate + Diphosphate  (cytosol)
   Genes: g.25726.CDS.2447 or g.25726.CDS.2540

14. isopentenyl-diphosphateNAD(P)+ oxidoreductase, EC 1.17.1.2
   1-hydroxy-2-methyl-2-(E)-butenyl 4-diphosphate + H+ + NADPH -> H2O + Isopentenyl diphosphate + NADP+  (cytosol)
   Genes: g.25726.CDS.433

15. geranylgeranyltransferase, EC 2.5.1.32
   2 2-trans,6-trans,10-trans-geranylgeranyl diphosphate(3-) <-> Prephytoene diphosphate + Diphosphate  (cytosol)
   Genes: g.25726.CDS.2311

16. geranylgeranyltransferase, EC 2.5.1.32
   Prephytoene diphosphate <-> Phytoene + Diphosphate  (cytosol)
   Genes: g.25726.CDS.2311

17. geranylgeranyltransferase, EC 2.5.1.32
   Prephytoene diphosphate <-> 15-cis-Phytoene + Diphosphate  (cytosol)
   Genes: g.25726.CDS.2311

Genes: g.25726.CDS.401, g.25726.CDS.433, g.25726.CDS.1566, 1229781.4.1269.peg, g.25726.CDS.2311, g.25726.CDS.2447, g.25726.CDS.2540, g.25726.CDS.1836, g.25726.CDS.2269, g.25726.CDS.2131

Subsystem: Terpenoid backbone biosynthesis